DUMP biosynthesis in Paenalicyclobacillus macrosporangiidus

Class: Pyrimidine metabolism. Proteins placed by automatic annotation (unreviewed entries).

Sub-pathway: dUMP from dCTP (dUTP route)
Step 2 of 2: dUTP diphosphatase (EC 3.6.1.23). Genes: dut (SAMN05421543_10785, A0A1I7ISE2)
  dUTP + H2O = dUMP + diphosphate + H(+) [RHEA:10248]
